# Homologous recombination - Stigmatella aurantiaca
KEGG pathway sur03440
Organism: Stigmatella aurantiaca (Prokaryotes > Bacteria > Myxococcota > Stigmatella)
Genes are placed on KEGG's reference pathway by orthology. The organism may not use every step.
Class: Genetic Information Processing > Replication and repair

Genes:
  recJ (STAUR_5491): Single-stranded-DNA-specific exonuclease RecJ [K07462; EC 3.1.-.-]
  ssb (STAUR_1623): Single-stranded DNA-binding protein [K03111]
  STAUR_0592: DNA replication and repair protein RecF [K03629]
  recO (STAUR_5004): DNA repair protein RecO [K03584]
  recR (STAUR_2696): Recombination protein [K06187]
  recA (STAUR_2153): RecA protein [K03553]
  STAUR_2243: Recombinase
  STAUR_4458: RecA protein [K03553]
  STAUR_4965: DNA polymerase I [K02335; EC 2.7.7.7]
  ruvA (STAUR_5780): Holliday junction ATP-dependent DNA helicase RuvA [K03550]
  ruvB (STAUR_5737): Holliday junction ATP-dependent DNA helicase RuvB [K03551; EC 5.6.2.4]
  ruvC (STAUR_5781): Crossover junction endodeoxyribonuclease RuvC [K01159; EC 3.1.21.10]
  recG (STAUR_3943): ATP-dependent DNA helicase RecG [K03655; EC 5.6.2.4]
  STAUR_3879: Exodeoxyribonuclease V alpha chain [K03581; EC 3.1.11.5]
  STAUR_6511: DNA polymerase III, alpha subunit [K02337; EC 2.7.7.7]
  dnaN (STAUR_0589): DNA polymerase III, beta subunit [K02338; EC 2.7.7.7]
  dnaX (STAUR_2699): DNA polymerase III, subunits gamma and tau [K02343; EC 2.7.7.7]
  holA (STAUR_5251): DNA polymerase III, delta subunit [K02340; EC 2.7.7.7]
  holB (STAUR_5252): DNA polymerase III, delta' subunit [K02341; EC 2.7.7.7]
  STAUR_2543: Exonuclease [K02342; EC 2.7.7.7]
  STAUR_2647: Exonuclease [K02342; EC 2.7.7.7]
  priA (STAUR_2228): Primosomal protein N' [K04066; EC 5.6.2.4]
